Cell cycle organisation > mitosis and meiosis > meiotic recombination > meiotic crossover > RTR Holliday junction dissolution complex > non-catalytic component RMI1
Saccharum spontaneum, MapMan bin assignment (PLAZA 5.0)

Identifier: 13.3.5.5.3.3
Parent bin: Cell cycle organisation > mitosis and meiosis > meiotic recombination > meiotic crossover > RTR Holliday junction dissolution complex

Genes assigned to this bin (2):
- Sspon.05G0026340-2C
- Sspon.05G0026350-1B
